# Blattabacterium sp. DPU

Carbohydrate-active enzymes of this genome, by CAZy family (locus or protein name [GenBank protein]).
Taxonomy ID: 2715232
Lineage: cellular organisms; Bacteria; Pseudomonadati; FCB group; Bacteroidota/Chlorobiota group; Bacteroidota; Flavobacteriia; Flavobacteriales; Blattabacteriaceae; Blattabacterium; unclassified Blattabacterium
Glycoside Hydrolases (GH) in 2 proteins; GlycosylTransferases (GT) in 5 proteins; Carbohydrate Esterases (CE) in 1 proteins

GH23
  G9C01_00200 [QIK16412.1]
GH73
  G9C01_02360 [QIK16769.1]
GT5
  G9C01_01710 (fragment) [QIK16666.1]
GT28
  G9C01_02195 (MurG) [QIK16742.1]
GT51
  G9C01_01690 [QIK16662.1]
GT119
  G9C01_00340 [QIK16434.1]
  G9C01_02200 [QIK16743.1]
CE11
  G9C01_00495 [QIK16460.1]